Photosynthesis > calvin cycle > ribulose-1,5-bisphosphat carboxylase/oxygenase (RuBisCo) activity > RuBisCo regulation > lysine N-methyltransferase (RbcMT)
Glycine max, MapMan bin assignment (PLAZA 5.0)

Identifier: 1.2.1.3.1
Parent bin: Photosynthesis > calvin cycle > ribulose-1,5-bisphosphat carboxylase/oxygenase (RuBisCo) activity > RuBisCo regulation

Genes assigned to this bin (2):
- LOC100801721 (ribulose-1,5 bisphosphate carboxylase/oxygenase large subunit N-methyltransferase, chloroplastic)
- LOC100818113 (ribulose-1,5 bisphosphate carboxylase/oxygenase large subunit N-methyltransferase, chloroplastic)
